Chorismate biosynthesis in Phototrophicus methaneseepsis

Class: Metabolic intermediate biosynthesis. Proteins placed by automatic annotation (unreviewed entries).

Sub-pathway: chorismate from D-erythrose 4-phosphate and phosphoenolpyruvate
Step 2 of 7: 3-dehydroquinate synthase (EC 4.2.3.4). Genes: aroB (G4Y79_13810, A0A7S8E5K5)
  7-phospho-2-dehydro-3-deoxy-D-arabino-heptonate = 3-dehydroquinate + phosphate [RHEA:21968]
Step 3 of 7: 3-dehydroquinate dehydratase (EC 4.2.1.10). Genes: aroQ (G4Y79_13825, A0A7S8ICQ8)
  3-dehydroquinate = 3-dehydroshikimate + H2O [RHEA:21096]
Step 4 of 7: shikimate dehydrogenase (NADP(+)) (EC 1.1.1.25). Genes: aroE (G4Y79_13795, A0A7S8E5K6)
  shikimate + NADP(+) = 3-dehydroshikimate + NADPH + H(+) [RHEA:17737]
Step 5 of 7: shikimate kinase (EC 2.7.1.71). Genes: aroK (G4Y79_13805, A0A7S8E5P2)
  shikimate + ATP = 3-phosphoshikimate + ADP + H(+) [RHEA:13121]
Step 6 of 7: 3-phosphoshikimate 1-carboxyvinyltransferase (EC 2.5.1.19). Genes: aroA (G4Y79_13785, A0A7S8E5L4)
  3-phosphoshikimate + phosphoenolpyruvate = 5-O-(1-carboxyvinyl)-3-phosphoshikimate + phosphate [RHEA:21256]
Step 7 of 7: chorismate synthase (EC 4.2.3.5). Genes: aroC (G4Y79_13800, A0A7S8EEA8)
  5-O-(1-carboxyvinyl)-3-phosphoshikimate = chorismate + phosphate [RHEA:21020]
